eugenol and isoeugenol biosynthesis

Organism: Arabidopsis thaliana Ler
Source: LerCyc enzyme list, placed on PMN pathways by enzyme name (computationally predicted pathway/genome database)

Identifier: PWY-5859
Pathway class: Cinnamate Biosynthesis
Linked pathways: coniferyl alcohol -> phenylpropanoid biosynthesis
Evidence in the reference record: computational

Summary (from the reference record of this pathway):
Eugenol and isoeugenol are scent volatiles of the phenylpropene type that plants emit as attractants and in defense. The phenylpropenes have a phenyl ring with a propenyl side chain derived from coumaryl, coniferyl and sinapyl alcohol which precursors of the lignin biosynthetic pathway [PMID 17912370]. Eugenol has been in the forefront of the spice trade since ancient times, the food-preserving and analgesic properties of eugenol-rich clove has led discoveries of new nations and trade routes. The characteristic scent of basil plant is due to the volatile eugenol, produced by the enzyme eugenol synthase [PMID 17912370]. The antimicrobial properties of neutrophils are shown to be inhibited by eugenol [PMID 18215676]. Different plants emit them in combinations of varying amounts which imparts the distinctive aromas of flowers, in Clarkia the flowers emit an equal mixture of eugenol and isogenol giving them strong scents [PMID 18208524] and in Petunia the flowers emit more isoeugenol and small amounts of eugenol having odor similar to freshly cut herbs. The emission of these scent volatiles are diurnal in Petunia, the maximum being at midnight [PMID 17241449].

Reaction steps:
1. coniferyl alcohol + acetyl-CoA => coniferyl acetate + coenzyme A (EC 2.3.1.224; RXN-9244)
   enzyme: coniferyl alcohol acetyltransferase, encoded by GENE-AXX17_AT1G33620, GENE-AXX17_AT5G16010, GENE-AXX17_AT1G32150, GENE-AXX17_AT1G73710
2. coniferyl acetate + NADPH => isoeugenol + acetate + NADP+ (EC 1.1.1.319; RXN-9246)
   no enzyme is linked to this step in the database
3. coniferyl acetate + NADPH => eugenol + acetate + NADP+ (EC 1.1.1.318; RXN-9245)
   enzyme: Eugenol synthase, encoded by GENE-AXX17_AT1G69730, GENE-AXX17_AT1G69720, GENE-AXX17_AT1G69740
   enzyme: eugenol synthase, encoded by GENE-AXX17_AT1G20510, GENE-AXX17_AT4G44620
   follows step 1

Genes (9): GENE-AXX17_AT1G33620, GENE-AXX17_AT5G16010, GENE-AXX17_AT1G32150, GENE-AXX17_AT1G73710, GENE-AXX17_AT1G69730, GENE-AXX17_AT1G69720, GENE-AXX17_AT1G20510, GENE-AXX17_AT4G44620, GENE-AXX17_AT1G69740
